UDP-alpha-D-xylose biosynthesis in Vespula vulgaris

Class: Nucleotide-sugar biosynthesis. Proteins placed by automatic annotation (unreviewed entries).

Sub-pathway: UDP-alpha-D-xylose from UDP-alpha-D-glucuronate
Step 1 of 1: UDP-glucuronate decarboxylase (EC 4.1.1.35). Genes: HZH66_003195 (A0A834KL10)
  UDP-alpha-D-glucuronate + H(+) = UDP-alpha-D-xylose + CO2 [RHEA:23916]
